Pathway: Riboflavin metabolism - Paracoccidioides lutzii Pb01
KEGG pathway pbl00740
Organism: Paracoccidioides lutzii Pb01 (Eukaryotes > Fungi > Ascomycetes > Eurotiomycetes)
Derived from the reference map by orthology, which does not show that the pathway is active here.
Only part of this genome's gene assignments is listed here.
Class: Metabolism > Metabolism of cofactors and vitamins

[Riboflavin biosynthesis, fungi, GTP => riboflavin/FMN/FAD (module M00911, partly present)]
1. GTP => 2,5-Diamino-6-(5-phospho-D-ribosylamino)pyrimidin-4(3H)-one. GTP + 4 H2O <=> Formate + 2,5-Diamino-6-(5-phospho-D-ribosylamino)pyrimidin-4(3H)-one + 2 Orthophosphate (R00425, EC 3.5.4.25). Catalysed by GTP cyclohydrolase II: PAAG_00559.
2. 2,5-Diamino-6-(5-phospho-D-ribosylamino)pyrimidin-4(3H)-one => 2,5-Diamino-6-(5-phospho-D-ribitylamino)pyrimidin-4(3H)-one. 2,5-Diamino-6-(5-phospho-D-ribosylamino)pyrimidin-4(3H)-one + NADH + H+ <=> 2,5-Diamino-6-(5-phospho-D-ribitylamino)pyrimidin-4(3H)-one + NAD+ (R09375, EC 1.1.1.302). Catalysed by 2,5-diamino-6-(ribosylamino)-4(3H)-pyrimidinone 5'-phosphate reductase: PAAG_01490. Alternatively: 2,5-Diamino-6-(5-phospho-D-ribosylamino)pyrimidin-4(3H)-one + NADPH + H+ <=> 2,5-Diamino-6-(5-phospho-D-ribitylamino)pyrimidin-4(3H)-one + NADP+ (R09376, EC 1.1.1.302). Catalysed by 2,5-diamino-6-(ribosylamino)-4(3H)-pyrimidinone 5'-phosphate reductase: PAAG_01490.
3. 2,5-Diamino-6-(5-phospho-D-ribitylamino)pyrimidin-4(3H)-one => 5-Amino-6-(5'-phospho-D-ribitylamino)uracil. Reaction R09377.
4. 5-Amino-6-(5'-phospho-D-ribitylamino)uracil => 5-Amino-6-(1-D-ribitylamino)uracil. Reaction R07280.
5. New starting compound: D-Ribulose 5-phosphate => L-3,4-Dihydroxybutan-2-one 4-phosphate. D-Ribulose 5-phosphate <=> L-3,4-Dihydroxybutan-2-one 4-phosphate + Formate (R07281, EC 4.1.99.12). Catalysed by 3,4-dihydroxy 2-butanone 4-phosphate synthase: PAAG_04981.
6. 5-Amino-6-(1-D-ribitylamino)uracil + L-3,4-Dihydroxybutan-2-one 4-phosphate => 6,7-Dimethyl-8-(D-ribityl)lumazine. 5-Amino-6-(1-D-ribitylamino)uracil + L-3,4-Dihydroxybutan-2-one 4-phosphate <=> 6,7-Dimethyl-8-(D-ribityl)lumazine + 2 H2O + Orthophosphate (R04457, EC 2.5.1.78). Catalysed by 6,7-dimethyl-8-ribityllumazine synthase: PAAG_00851.
7. 6,7-Dimethyl-8-(D-ribityl)lumazine => Riboflavin. 2 6,7-Dimethyl-8-(D-ribityl)lumazine <=> Riboflavin + 5-Amino-6-(1-D-ribitylamino)uracil (R00066, EC 2.5.1.9). Catalysed by riboflavin synthase: PAAG_01934.
8. Riboflavin => FMN. ATP + Riboflavin <=> ADP + FMN (R00549, EC 2.7.1.26). Catalysed by riboflavin kinase: PAAG_01031.
9. FMN => FAD. ATP + FMN <=> Diphosphate + FAD (R00161, EC 2.7.7.2). Catalysed by FAD synthetase: PAAG_03971.

[Further reactions]
FMN => Riboflavin. FMN + H2O <=> Riboflavin + Orthophosphate (R00548, EC 3.1.3.2). Catalysed by acid phosphatase: PAAG_08535; low molecular weight phosphotyrosine protein phosphatase: PAAG_03345.
Dimethylallyl diphosphate => Dimethylallyl phosphate. Dimethylallyl diphosphate + H2O <=> Dimethylallyl phosphate + Orthophosphate (R12896, EC 3.6.1.-). Catalysed by ADP-ribose diphosphatase: PAAG_00501.
